A KEGG organism pathway
Organism: Neopusillimonas aestuarii (Prokaryotes > Bacteria > Betaproteobacteria > Neopusillimonas)
Derived from the reference map by orthology, which does not show that the pathway is active here.
Only part of this genome's gene assignments is listed here.

Genes
* ligA (G9Q38_07910): NAD-dependent DNA ligase LigA [K01972; EC 6.5.1.2]
* polA (G9Q38_12835): DNA polymerase I [K02335; EC 2.7.7.7]
* G9Q38_09830: UvrD-helicase domain-containing protein [K03657; EC 5.6.2.4]
* uvrA (G9Q38_04315): excinuclease ABC subunit A [K03701]
* uvrA (G9Q38_06845): excinuclease ABC subunit A [K03701]
* uvrB (G9Q38_09990): excinuclease ABC subunit B [K03702]
* uvrC (G9Q38_09120): excinuclease ABC subunit C [K03703]
* mfd (G9Q38_07855): transcription-repair coupling factor [K03723; EC 5.6.2.4]

Name of this pathway: Nucleotide excision repair - Neopusillimonas aestuarii
KEGG pathway pud03420
Class: Genetic Information Processing > Replication and repair

Nucleotide excision repair (NER) is a mechanism to recognize and repair bulky DNA damage caused by compounds, environmental carcinogens, and exposure to UV-light. In humans hereditary defects in the NER pathway are linked to at least three diseases: xeroderma pigmentosum (XP), Cockayne syndrome (CS), and trichothiodystrophy (TTD). The repair of damaged DNA involves at least 30 polypeptides within two different sub-pathways of NER known as transcription-coupled repair (TCR-NER) and global genome repair (GGR-NER). TCR refers to the expedited repair of lesions located in the actively transcribed strand of genes by RNA polymerase II (RNAP II). In GGR-NER the first step of damage recognition involves XPC-hHR23B complex together with XPE complex (in prokaryotes, uvrAB complex). The following steps of GGR-NER and TCR-NER are similar.
